Organism: Thiospirillum jenense. Proteins placed by automatic annotation (unreviewed entries).

Sub-pathway: UDP-N-acetyl-alpha-D-glucosamine from N-acetyl-alpha-D-glucosamine 1-phosphate
Step 1 of 1: UDP-N-acetylglucosamine diphosphorylase (EC 2.7.7.23); glucosamine-1-phosphate N-acetyltransferase (EC 2.3.1.157). Genes: glmU (HUK38_08640, A0A839HGR6)
  N-acetyl-alpha-D-glucosamine 1-phosphate + UTP + H(+) = UDP-N-acetyl-alpha-D-glucosamine + diphosphate [RHEA:13509]
  alpha-D-glucosamine 1-phosphate + acetyl-CoA = N-acetyl-alpha-D-glucosamine 1-phosphate + CoA + H(+) [RHEA:13725]

Pathway: UDP-N-acetyl-alpha-D-glucosamine biosynthesis (nucleotide-sugar biosynthesis) in Thiospirillum jenense.
